# Exopolysaccharide biosynthesis - Pengzhenrongella sicca
KEGG pathway psic00543
Organism: Pengzhenrongella sicca (Prokaryotes > Bacteria > Actinomycetota > Pengzhenrongella)
The steps and any description are KEGG's general ones. This genome's genes are matched to them by orthology.
Class: Metabolism > Glycan biosynthesis and metabolism

[Genes]
* J4E96_15630: undecaprenyl/decaprenyl-phosphate alpha-N-acetylglucosaminyl 1-phosphate transferase [K02851; EC 2.7.8.33, 2.7.8.35]
* J4E96_00825: hypothetical protein [K00640; EC 2.3.1.30]
* cysE (J4E96_05590): serine O-acetyltransferase [K00640; EC 2.3.1.30]
* J4E96_17300: hypothetical protein [K00640; EC 2.3.1.30]
* J4E96_18690: hypothetical protein [K00640; EC 2.3.1.30]
* J4E96_00875: hypothetical protein [K13658; EC 2.4.1.251]
* J4E96_16465: glycosyltransferase [K13658; EC 2.4.1.251]
